L-ascorbate biosynthesis via UDP-alpha-D-glucuronate pathway in Glareola pratincola

Class: Cofactor biosynthesis. Proteins placed by automatic annotation (unreviewed entries).

Sub-pathway: L-ascorbate from UDP-alpha-D-glucuronate
Step 4 of 4: L-gulonolactone oxidase (EC 1.1.3.8). Genes: Gulo (GLAPRA_R08614, A0A7L4MRD9)
  L-gulono-1,4-lactone + O2 = L-ascorbate + H2O2 + H(+) [RHEA:32363]
